Ift54
Organism: Mus musculus (translated from human by orthology)
Evidence: text mining, prediction, high-throughput screens or automatic expansion of pathway diagrams; not curated as such by hand
Identifier: A0A087WQD8

Text-mined or predicted regulation:
1. Transcription factors without a cited paper, each regulates transcription of Ift54: Cebpa, Ctcf, Ets1, Foxa1, Gata3, Tfap2c [PAZAR, DoRothEA confidence D]